Organism: Candidatus Contendobacter odensis Run_B_J11. Proteins placed by automatic annotation (unreviewed entries).

Member: pyridoxal 5'-phosphate synthase (glutamine hydrolyzing) (EC 4.3.3.6). Genes: pdxS (BN874_460084, A0A7U7J5H9)
  aldehydo-D-ribose 5-phosphate + D-glyceraldehyde 3-phosphate + L-glutamine = pyridoxal 5'-phosphate + L-glutamate + phosphate + 3 H2O + H(+) [RHEA:31507]
Member: pyridoxal 5'-phosphate synthase (glutamine hydrolyzing) (EC 4.3.3.6); glutaminase (EC 3.5.1.2). Genes: pdxT (BN874_460083, A0A7U7J585)
  aldehydo-D-ribose 5-phosphate + D-glyceraldehyde 3-phosphate + L-glutamine = pyridoxal 5'-phosphate + L-glutamate + phosphate + 3 H2O + H(+) [RHEA:31507]
  L-glutamine + H2O = L-glutamate + NH4(+) [RHEA:15889]

Pathway: pyridoxal 5'-phosphate biosynthesis (cofactor biosynthesis) in Candidatus Contendobacter odensis Run_B_J11.
